One subsystem of AGORA2 Facklamia languida CCUG 37842, a genome-scale metabolic model of Facklamia languida CCUG 37842, version 2.01: 13 reactions and 1 gene.

1. Hydroxybenzoate octaprenyltransferase, EC 2.5.1.39
   4-hydroxybenzoate + all-trans-Octaprenyl diphosphate => 3-Octaprenyl-4-hydroxybenzoate + Diphosphate  (cytosol)
   MetaNetX MNXR55621

2. Octaprenyl-hydroxybenzoate decarboxylase, EC 4.1.1.-
   3-Octaprenyl-4-hydroxybenzoate + proton => 2-Octaprenylphenol + Carbon dioxide  (cytosol)
   MetaNetX MNXR3978

3. 2-Octaprenylphenol hydroxylase (anaerobic)
   2-Octaprenylphenol + 2 ATP + 3 Water + Nicotinamide adenine dinucleotide => 2-Octaprenyl-6-hydroxyphenol + 2 ADP + 3 proton + Nicotinamide adenine dinucleotide - reduced + 2 hydrogenphosphate  (cytosol)
   MetaNetX MNXR3981

4. 2-octaprenyl-6-hydroxyphenol methylase, EC 2.1.1.222, 2.1.1.64
   2-Octaprenyl-6-hydroxyphenol + S-Adenosyl-L-methionine => 2-Octaprenyl-6-methoxyphenol + S-Adenosyl-L-homocysteine + proton  (cytosol)
   MetaNetX MNXR3953

5. 2-octaprenyl-6-methoxyphenol hydroxylase (anaerobic), EC 1.14.13.-
   2-Octaprenyl-6-methoxyphenol + 2 ATP + 3 Water + Nicotinamide adenine dinucleotide => 2-Octaprenyl-6-methoxy-1,4-benzoquinol + 2 ADP + 3 proton + Nicotinamide adenine dinucleotide - reduced + 2 hydrogenphosphate  (cytosol)

6. 2-Octaprenyl-6-methoxy-benzoquinol methylase, EC 2.1.1.201
   2-Octaprenyl-6-methoxy-1,4-benzoquinol + S-Adenosyl-L-methionine => 2-Octaprenyl-3-methyl-6-methoxy- 1,4-benzoquinol + S-Adenosyl-L-homocysteine + proton  (cytosol)
   MetaNetX MNXR69584

7. 2-Octaprenyl-3-methyl-6-methoxy-1,4-benzoquinol hydroxylase (anaerobic), EC 1.14.13.-
   2-Octaprenyl-3-methyl-6-methoxy- 1,4-benzoquinol + 2 ATP + 3 Water + Nicotinamide adenine dinucleotide => 2-Octaprenyl-3-methyl-5-hydroxy-6-methoxy-1,4-benzoquinol + 2 ADP + 3 proton + Nicotinamide adenine dinucleotide - reduced + 2 hydrogenphosphate  (cytosol)
   MetaNetX MNXR69587

8. 3-Dimethylubiquinonol 3-methyltransferase, EC 2.1.1.64
   2-Octaprenyl-3-methyl-5-hydroxy-6-methoxy-1,4-benzoquinol + S-Adenosyl-L-methionine => S-Adenosyl-L-homocysteine + proton + Ubiquinol-8  (cytosol)
   MetaNetX MNXR1632

9. S-adenosylmethione:2-demthylmenaquinone methyltransferase (menaquinone 7), reversed, EC 2.1.1.163
   S-Adenosyl-L-homocysteine + proton + Menaquinone 7 => 2-Demethylmenaquinone 7 + S-Adenosyl-L-methionine  (cytosol)
   MetaNetX MNXR81103

10. 1,4-dihydroxy-2-naphthoate polyprenyltransferase, EC 2.5.1.74
   2-Demethylmenaquinone 7 + Carbon dioxide + Nicotinamide adenine dinucleotide - reduced + Diphosphate => 1,4-Dihydroxy-2-naphthoate + all-trans-Heptaprenyl diphosphate + Nicotinamide adenine dinucleotide  (cytosol)
   MetaNetX MNXR79883

11. 1,4-dihydroxy-2-naphthoate octaprenyltransferase, EC 2.5.1.74
   1,4-Dihydroxy-2-naphthoate + proton + all-trans-Octaprenyl diphosphate => 2-Demethylmenaquinol 8 + Carbon dioxide + Diphosphate  (cytosol)
   MetaNetX MNXR55224

12. S-adenosylmethione:2-demthylmenaquinone methyltransferase (menaquinone 8)
   2-Demethylmenaquinone 8 + S-Adenosyl-L-methionine => S-Adenosyl-L-homocysteine + proton + Menaquinone 8  (cytosol)
   Genes: HMPREF9708_RS05370

13. 2-heptaprenyl-1,4-naphthoquinone methyltransferase (EC 2.1.1.163), EC 2.1.1.-
   S-Adenosyl-L-methionine + Demethylphylloquinone <=> S-Adenosyl-L-homocysteine + proton + phylloquinone  (cytosol)
   Genes: HMPREF9708_RS05370
   MetaNetX MNXR74897

Subsystem: Ubiquinone and other terpenoid-quinone biosynthesis